A KEGG organism pathway
Organism: Shinella oryzae (Prokaryotes > Bacteria > Alphaproteobacteria > Shinella)
Projected from a reference pathway through KEGG orthologs, so not all of it need apply to this organism.
Only part of this genome's gene assignments is listed here.

[Genes]
  ligA (K6301_09205): DNA ligase (NAD+) [K01972; EC 6.5.1.2]
  dnaG (K6301_09885): DNA primase [K02316; EC 2.7.7.101]
  polA (K6301_00480): DNA polymerase I [K02335; EC 2.7.7.7]
  dnaE (K6301_05535): DNA polymerase III subunit alpha [K02337; EC 2.7.7.7]
  dnaN (K6301_16090): DNA polymerase III subunit beta [K02338; EC 2.7.7.7]
  holA (K6301_14860): DNA polymerase III subunit delta [K02340; EC 2.7.7.7]
  dnaQ (K6301_14925): DNA polymerase III subunit epsilon [K02342; EC 2.7.7.7]
  K6301_01210: DNA polymerase III subunit gamma/tau [K02343; EC 2.7.7.7]

The pathway described above: DNA replication - Shinella oryzae
KEGG pathway soj03030
Class: Genetic Information Processing > Replication and repair
